Pathway: Efferocytosis - Brettanomyces bruxellensis
KEGG pathway bbrx04148
Organism: Brettanomyces bruxellensis (Eukaryotes > Fungi > Ascomycetes > Pichiomycetes)
Derived from the reference map by orthology, which does not show that the pathway is active here.
Class: Cellular Processes > Transport and catabolism

## Interactions and regulation (reference wiring, genes placed by orthology)
DRS2 binds BRETT_004807 [TMEM30]/BRETT_003168 [TMEM30].
DRS2 changes state to Phosphatidylserine.
VPS21/BRETT_002258 [RAB5C] binds BRETT_003393 [VPS3] group (BRETT_003393 [VPS3], BRETT_001263 [VPS8], BRETT_002691 [VPS11], BRETT_003850 [VPS16], BRETT_000323 [VPS18], BRETT_000559 [VPS33A]).
BRETT_004891 [DUSP2S] inhibits BRETT_004280 [ERK]/BRETT_004733 [ERK].
BRETT_005024 [PQLC2]/BRETT_001200 [PQLC2] changes state to L-Arginine.
BRETT_002691 [VPS11] group (BRETT_002691 [VPS11], BRETT_003850 [VPS16], BRETT_000323 [VPS18], BRETT_000559 [VPS33A], BRETT_004354 [VPS39], BRETT_004246 [VPS41]) binds BRETT_005100 [RAB7A]/BRETT_002524 [RAB7A].

## Genes
BRETT_003732: uncharacterized protein [K04718; EC 2.7.1.91]
BRETT_004280: uncharacterized protein [K04371; EC 2.7.11.24]
BRETT_004733: uncharacterized protein [K04371; EC 2.7.11.24]
HOG1 (BRETT_000835): MAPK protein hog1 [K04441; EC 2.7.11.24]
BRETT_004891: uncharacterized protein [K04459; EC 3.1.3.16, 3.1.3.48]
DRS2 (BRETT_002004): aminophospholipid translocase [K14802; EC 7.6.2.1]
BRETT_004807: uncharacterized protein [K26935]
BRETT_003168: uncharacterized protein [K26935]
RAC1 (BRETT_004306): Rho GTPase protein rac1 [K04392]
BRETT_002258: uncharacterized protein [K07889]
VPS21 (BRETT_003691): Vacuolar protein sorting-associated protein 21 [K07889]
BRETT_003393: uncharacterized protein [K20177]
BRETT_001263: uncharacterized protein [K20178]
BRETT_002691: uncharacterized protein [K20179]
BRETT_003850: uncharacterized protein [K20180]
BRETT_000323: uncharacterized protein [K20181]
BRETT_000559: uncharacterized protein [K20182]
BRETT_004354: uncharacterized protein [K20183]
BRETT_004246: uncharacterized protein [K20184]
BRETT_005100: uncharacterized protein [K07897; EC 3.6.5.2]
BRETT_002524: uncharacterized protein [K07897; EC 3.6.5.2]
BRETT_005024: uncharacterized protein [K23678]
BRETT_001200: uncharacterized protein [K23678]
BRETT_004617: uncharacterized protein [K01476; EC 3.5.3.1]
BRETT_004309: uncharacterized protein [K01581; EC 4.1.1.17]
RIP1 (BRETT_003679): ubiquinol--cytochrome-c reductase catalytic subunit rip1 [K00411; EC 7.1.1.8]
BRETT_002944: uncharacterized protein [K01052; EC 3.1.1.13]
BRETT_004784: uncharacterized protein [K01052; EC 3.1.1.13]
